# KEGG_SMALL_SUBUNIT_RIBOSOMAL_PROTEIN_S16

Organism: Populus trichocarpa
Source: PlantGSEA

small subunit ribosomal protein S16

Genes (1):
- Potri.013G128200
